One carbon pool by folate - Clarias gariepinus (North African catfish)
KEGG pathway cgar00670
Organism: Clarias gariepinus (North African catfish) (Eukaryotes > Animals > Fishes > Siluriformes)
The steps and any description are KEGG's general ones. This genome's genes are matched to them by orthology.
Class: Metabolism > Metabolism of cofactors and vitamins

C1-unit interconversion, eukaryotes (module M00141, complete in this genome):
Step 1: Tetrahydrofolate <=> 5,10-Methylenetetrahydrofolate. 5,10-Methylenetetrahydrofolate + Glycine + H2O <=> Tetrahydrofolate + L-Serine (R00945, EC 2.1.2.1). Catalysed by glycine hydroxymethyltransferase: 128518418, shmt1 (128518420), 128519426, shmt2 (128526684).
Step 2: 5,10-Methylenetetrahydrofolate <=> 5,10-Methenyltetrahydrofolate. 5,10-Methylenetetrahydrofolate + NADP+ <=> 5,10-Methenyltetrahydrofolate + NADPH (R01220, EC 1.5.1.5). Catalysed by methylenetetrahydrofolate dehydrogenase (NADP+) / methenyltetrahydrofolate cyclohydrolase / formyltetrahydrofolate synthetase: mthfd1a (128514968), mthfd1b (128536211). Alternatively: 5,10-Methylenetetrahydrofolate + NAD+ <=> 5,10-Methenyltetrahydrofolate + NADH (R01218, EC 1.5.1.15). Catalysed by methylenetetrahydrofolate dehydrogenase(NAD+) / 5,10-methenyltetrahydrofolate cyclohydrolase: mthfd2 (128509325).
Step 3: 5,10-Methenyltetrahydrofolate <=> 10-Formyltetrahydrofolate. 5,10-Methenyltetrahydrofolate + H2O <=> 10-Formyltetrahydrofolate + H+ (R01655, EC 3.5.4.9). Catalysed by methylenetetrahydrofolate dehydrogenase (NADP+) / methenyltetrahydrofolate cyclohydrolase / formyltetrahydrofolate synthetase: mthfd1a, mthfd1b; methylenetetrahydrofolate dehydrogenase(NAD+) / 5,10-methenyltetrahydrofolate cyclohydrolase: mthfd2.
Step 4: 10-Formyltetrahydrofolate <=> Tetrahydrofolate. Tetrahydrofolate + Formate + ATP <=> ADP + Orthophosphate + 10-Formyltetrahydrofolate (R00943, EC 6.3.4.3). Catalysed by methylenetetrahydrofolate dehydrogenase (NADP+) / methenyltetrahydrofolate cyclohydrolase / formyltetrahydrofolate synthetase: mthfd1a, mthfd1b; monofunctional C1-tetrahydrofolate synthase, mitochondrial: mthfd1l (128514967).

Methionine degradation (module M00035, complete in this genome):
Step 1: L-Methionine => S-Adenosyl-L-methionine. Orthophosphate + Diphosphate + S-Adenosyl-L-methionine <=> ATP + L-Methionine + H2O (R00177, EC 2.5.1.6). Catalysed by S-adenosylmethionine synthetase: mat2b (128508057), mat2ab (128508944), mat1a (128528572), mat2aa (128545368), mat2al (128545440).
Step 2: S-Adenosyl-L-methionine => S-Adenosyl-L-homocysteine. S-Adenosyl-L-methionine + DNA cytosine <=> S-Adenosyl-L-homocysteine + 5-Methylcytosine in DNA (R04858, EC 2.1.1.37). Catalysed by DNA (cytosine-5)-methyltransferase 1: dnmt1 (128518995); DNA (cytosine-5)-methyltransferase 3: dnmt3aa (128510080), dnmt3ab (128535448).
Step 3: S-Adenosyl-L-homocysteine => L-Homocysteine. S-Adenosyl-L-homocysteine + H2O <=> Adenosine + L-Homocysteine (R00192, EC 3.13.2.1). Catalysed by adenosylhomocysteinase: ahcy (128526828), ahcyl1 (128530045), ahcyl2a (128531676), ahcyl2b (128534270).
Step 4: L-Serine + L-Homocysteine => L-Cystathionine. L-Serine + L-Homocysteine <=> L-Cystathionine + H2O (R01290, EC 4.2.1.22). Catalysed by cystathionine beta-synthase: cbsa (128506706), 128524638.

Betaine biosynthesis, choline => betaine (module M00555, complete in this genome):
Step 1: Choline => Betaine aldehyde. Choline + Acceptor <=> Betaine aldehyde + Reduced acceptor (R01025, EC 1.1.99.1). Catalysed by choline dehydrogenase: chdh (128530153).
Step 2: Betaine aldehyde => Betaine. Betaine aldehyde + NAD+ + H2O <=> Betaine + NADH + 2 H+ (R02565, EC 1.2.1.8). Catalysed by aldehyde dehydrogenase family 7 member A1: aldh7a1 (128545620). Alternatively: Betaine aldehyde + NADP+ + H2O <=> Betaine + NADPH + 2 H+ (R02566, EC 1.2.1.8). Catalysed by aldehyde dehydrogenase family 7 member A1: aldh7a1.

Betaine metabolism, animals, betaine => glycine (module M00974, complete in this genome):
Step 1: Betaine => N,N-Dimethylglycine. Betaine + L-Homocysteine <=> N,N-Dimethylglycine + L-Methionine (R02821, EC 2.1.1.5). Catalysed by betaine-homocysteine S-methyltransferase: bhmt (128507187).
Step 2: N,N-Dimethylglycine => Sarcosine. N,N-Dimethylglycine + Tetrahydrofolate + Electron-transferring flavoprotein <=> Sarcosine + 5,10-Methylenetetrahydrofolate + Reduced electron-transferring flavoprotein (R01565, EC 1.5.8.4). Catalysed by dimethylglycine dehydrogenase: dmgdh (128507259).
Step 3: Sarcosine => Glycine. Sarcosine + Tetrahydrofolate + Electron-transferring flavoprotein <=> Glycine + 5,10-Methylenetetrahydrofolate + Reduced electron-transferring flavoprotein (R00611, EC 1.5.8.3). Catalysed by sarcosine dehydrogenase: sardh (128505517).

Further reactions:
L-Cystathionine => L-Cysteine. L-Cystathionine + H2O <=> L-Cysteine + Ammonia + 2-Oxobutanoate (R01001, EC 4.4.1.1). Catalysed by cystathionine gamma-lyase: 128526076.
5-Methyltetrahydrofolate <=> Tetrahydrofolate. 5-Methyltetrahydrofolate + L-Homocysteine <=> Tetrahydrofolate + L-Methionine (R00946, EC 2.1.1.13). Catalysed by 5-methyltetrahydrofolate--homocysteine methyltransferase: mtr (128541537).
Tetrahydrofolate <=> 5,10-Methylenetetrahydrofolate. [Protein]-S8-aminomethyldihydrolipoyllysine + Tetrahydrofolate <=> Dihydrolipoylprotein + 5,10-Methylenetetrahydrofolate + Ammonia (R04125, EC 2.1.2.10). Catalysed by glycine cleavage system T protein (aminomethyltransferase): amt (128530345).
5,10-Methylenetetrahydrofolate => 5-Methyltetrahydrofolate. 5-Methyltetrahydrofolate + NADP+ <=> 5,10-Methylenetetrahydrofolate + NADPH + H+ (R01224, EC 1.5.1.53). Catalysed by methylenetetrahydrofolate reductase (NADPH): mthfr (128529776).
5,10-Methylenetetrahydrofolate <=> Dihydrofolate. dUMP + 5,10-Methylenetetrahydrofolate <=> Dihydrofolate + dTMP (R02101, EC 2.1.1.45). Catalysed by thymidylate synthase: tyms (128526729).
Dihydrofolate <=> Tetrahydrofolate. Tetrahydrofolate + NAD+ <=> Dihydrofolate + NADH + H+ (R00936, EC 1.5.1.3). Catalysed by dihydrofolate reductase: dhfr (128509117), zgc:153031 (128527944).
Dihydrofolate <=> Tetrahydrofolate. Tetrahydrofolate + NADP+ <=> Dihydrofolate + NADPH + H+ (R00939, EC 1.5.1.3). Catalysed by dihydrofolate reductase: dhfr, zgc:153031.
5,10-Methenyltetrahydrofolate => Folinic acid. Folinic acid <=> 5,10-Methenyltetrahydrofolate + H2O (R02300, EC 2.1.2.10). Catalysed by glycine cleavage system T protein (aminomethyltransferase): amt.
Folinic acid => 5,10-Methenyltetrahydrofolate. ATP + Folinic acid + H+ <=> ADP + Orthophosphate + 5,10-Methenyltetrahydrofolate (R02301, EC 6.3.3.2). Catalysed by 5-formyltetrahydrofolate cyclo-ligase: mthfs (128542624).
5,10-Methenyltetrahydrofolate <=> 5-Formiminotetrahydrofolate. 5-Formiminotetrahydrofolate + H+ <=> 5,10-Methenyltetrahydrofolate + Ammonia (R02302, EC 4.3.1.4). Catalysed by glutamate formiminotransferase / formiminotetrahydrofolate cyclodeaminase: ftcd (128518761).
5-Formiminotetrahydrofolate <=> Tetrahydrofolate. 5-Formiminotetrahydrofolate + L-Glutamate <=> Tetrahydrofolate + N-Formimino-L-glutamate (R02287, EC 2.1.2.5). Catalysed by glutamate formiminotransferase / formiminotetrahydrofolate cyclodeaminase: ftcd.
5,10-Methenyltetrahydrofolate => Tetrahydrofolate. 5'-Phosphoribosylglycinamide + 5,10-Methenyltetrahydrofolate + H2O <=> 5'-Phosphoribosyl-N-formylglycinamide + Tetrahydrofolate (R04326, EC 2.1.2.2). Catalysed by phosphoribosylamine--glycine ligase / phosphoribosylglycinamide formyltransferase / phosphoribosylformylglycinamidine cyclo-ligase: gart (128506900).
Folinic acid => Tetrahydrofolate. Folinic acid + L-Glutamate <=> Tetrahydrofolate + N-Formyl-L-glutamate (R03189, EC 2.1.2.5). Catalysed by glutamate formiminotransferase / formiminotetrahydrofolate cyclodeaminase: ftcd.
10-Formyltetrahydrofolate => Tetrahydrofolate. 10-Formyltetrahydrofolate + NADP+ + H2O <=> Tetrahydrofolate + CO2 + NADPH + H+ (R00941, EC 1.5.1.6). Catalysed by formyltetrahydrofolate dehydrogenase: aldh1l1 (128526690), aldh1l2 (128534387).
10-Formyltetrahydrofolate <=> Tetrahydrofolate. 10-Formyltetrahydrofolate + 5'-Phosphoribosylglycinamide <=> Tetrahydrofolate + 5'-Phosphoribosyl-N-formylglycinamide (R04325, EC 2.1.2.2). Catalysed by phosphoribosylamine--glycine ligase / phosphoribosylglycinamide formyltransferase / phosphoribosylformylglycinamidine cyclo-ligase: gart.
10-Formyltetrahydrofolate <=> Tetrahydrofolate. 10-Formyltetrahydrofolate + 1-(5'-Phosphoribosyl)-5-amino-4-imidazolecarboxamide <=> Tetrahydrofolate + 1-(5'-Phosphoribosyl)-5-formamido-4-imidazolecarboxamide (R04560, EC 2.1.2.3). Catalysed by phosphoribosylaminoimidazolecarboxamide formyltransferase / IMP cyclohydrolase: atic (128506659).
Glycine + S-Adenosyl-L-methionine => Sarcosine + S-Adenosyl-L-homocysteine. S-Adenosyl-L-methionine + Glycine <=> S-Adenosyl-L-homocysteine + Sarcosine (R00367, EC 2.1.1.20). Catalysed by glycine N-methyltransferase: gnmt (128536380).
L-Homocysteine => L-Methionine. S-Methyl-L-methionine + L-Homocysteine <=> 2 L-Methionine (R11063, EC 2.1.1.10). Catalysed by homocysteine S-methyltransferase: zgc:172121 (128527046).
Folate => Tetrahydrofolate. Tetrahydrofolate + 2 NAD+ <=> Folate + 2 NADH + 2 H+ (R00937, EC 1.5.1.3). Catalysed by dihydrofolate reductase: dhfr, zgc:153031.
Folate => Tetrahydrofolate. Tetrahydrofolate + 2 NADP+ <=> Folate + 2 NADPH + 2 H+ (R00940, EC 1.5.1.3). Catalysed by dihydrofolate reductase: dhfr, zgc:153031.
Folate <=> Dihydrofolate. Dihydrofolate + NAD+ <=> Folate + NADH + H+ (R02235, EC 1.5.1.3). Catalysed by dihydrofolate reductase: dhfr, zgc:153031.
Folate <=> Dihydrofolate. Dihydrofolate + NADP+ <=> Folate + NADPH + H+ (R02236, EC 1.5.1.3). Catalysed by dihydrofolate reductase: dhfr, zgc:153031.

Other genes on the map:
gldc (128509355): glycine cleavage system P protein (glycine dehydrogenase) [K00281; EC 1.4.4.2]
dldh (128518046): dihydrolipoyl dehydrogenase [K00382; EC 1.8.1.4]
gcsha (128527474): glycine cleavage system H protein [K02437]
gcshb (128543075): glycine cleavage system H protein [K02437]

Modules complete in this genome:
Methionine degradation (M00035)
C1-unit interconversion, eukaryotes (M00141)
Cysteine biosynthesis, homocysteine + serine => cysteine (M00338)
Betaine biosynthesis, choline => betaine (M00555)
Glycine cleavage system (M00621)
Betaine metabolism, animals, betaine => glycine (M00974)
